Ascorbate and aldarate metabolism - Cyanistes caeruleus (blue tit)
KEGG pathway ccae00053
Organism: Cyanistes caeruleus (blue tit) (Eukaryotes > Animals > Birds > Passeriformes)
Projected from a reference pathway through KEGG orthologs, so not all of it need apply to this organism.
Class: Metabolism > Carbohydrate metabolism

Ascorbate biosynthesis, animals, glucose-1P => ascorbate (module M00129, complete in this genome):
1) D-Glucose 1-phosphate => UDP-glucose. UTP + D-Glucose 1-phosphate <=> Diphosphate + UDP-glucose (R00289, EC 2.7.7.9). Catalysed by UTP--glucose-1-phosphate uridylyltransferase: UGP2 (111926536).
2) UDP-glucose => UDP-glucuronate. UDP-glucose + H2O + 2 NAD+ <=> UDP-glucuronate + 2 NADH + 2 H+ (R00286, EC 1.1.1.22). Catalysed by UDPglucose 6-dehydrogenase: UGDH (111922020).
3) UDP-glucuronate <=> beta-D-Glucuronoside. UDP-glucuronate + ROH <=> UDP + beta-D-Glucuronoside (R01383, EC 2.4.1.17). Catalysed by glucuronosyltransferase: 111931684, 111931843, 111931844, 111927793, 111942483, 111945937.
4) beta-D-Glucuronoside => D-Glucuronate. H2O + beta-D-Glucuronoside <=> D-Glucuronate + Alcohol (R01478, EC 3.2.1.31). Catalysed by beta-glucuronidase: GUSB (111937727); klotho: KL (111944299).
5) D-Glucuronate <=> L-Gulonate. L-Gulonate + NADP+ <=> D-Glucuronate + NADPH + H+ (R01481, EC 1.1.1.2). Catalysed by alcohol dehydrogenase (NADP+): AKR1A1 (111933109).
6) L-Gulonate <=> L-Gulono-1,4-lactone. L-Gulono-1,4-lactone + H2O <=> L-Gulonate (R02933, EC 3.1.1.17). Catalysed by gluconolactonase: 111945920, RGN (111945927).
7) L-Gulono-1,4-lactone => Ascorbate. L-Gulono-1,4-lactone + Oxygen <=> L-xylo-Hexulonolactone + Hydrogen peroxide (R03184, EC 1.1.3.8). Catalysed by L-gulonolactone oxidase: 111927479. Then: Ascorbate <=> L-xylo-Hexulonolactone (R00647). Non-enzymatic. Alternatively: L-Gulono-1,4-lactone + Oxygen <=> Ascorbate + Hydrogen peroxide (R10053, EC 1.1.3.8). Catalysed by L-gulonolactone oxidase: 111927479.

Further reactions:
UDP-glucuronate => D-Glucuronate. UDP-glucuronate + H2O <=> UDP + D-Glucuronate (R08615, EC 2.4.1.17). Catalysed by glucuronosyltransferase: 111931684, 111931843, 111931844, 111927793, 111942483, 111945937.
D-Glucuronolactone <=> D-Glucarate. D-Glucuronolactone + NAD+ + 2 H2O <=> D-Glucarate + NADH + H+ (R02957, EC 1.2.1.3). Catalysed by aldehyde dehydrogenase (NAD+): ALDH2 (111936423), 111937815, 111937817; aldehyde dehydrogenase family 9 member A1: ALDH9A1 (111932630); aldehyde dehydrogenase family 7 member A1: ALDH7A1 (111941214).
2,5-Dioxopentanoate <=> 2-Oxoglutarate. 2,5-Dioxopentanoate + NADP+ + H2O <=> 2-Oxoglutarate + NADPH + H+ (R00264, EC 1.2.1.3). Catalysed by aldehyde dehydrogenase (NAD+): ALDH2, 111937815, 111937817.

Modules complete in this genome:
Ascorbate biosynthesis, animals, glucose-1P => ascorbate (M00129)
